Fatty acid biosynthesis in Actinomyces respiraculi

Class: Lipid metabolism. Proteins placed by automatic annotation (unreviewed entries).

Other members. Genes: acpP (ID810_05580, A0A7T0LM96)
